Glycogen biosynthesis in Vibrio palustris

Class: Glycan biosynthesis. Proteins placed by automatic annotation (unreviewed entries).

Member: glucose-1-phosphate adenylyltransferase (EC 2.7.7.27). Genes: glgC_1 (VPAL9027_01244, A0A1R4B2Y4), glgC_2 (VPAL9027_02689, A0A1R4B6Z4)
  alpha-D-glucose 1-phosphate + ATP + H(+) = ADP-alpha-D-glucose + diphosphate [RHEA:12120]
Member: starch synthase (EC 2.4.1.21). Genes: glgA (VPAL9027_01243, A0A1R4B2Z1)
  [(1->4)-alpha-D-glucosyl](n) + ADP-alpha-D-glucose = [(1->4)-alpha-D-glucosyl](n+1) + ADP + H(+) [RHEA:18189]
Other members. Genes: glgB (VPAL9027_02356, A0A1R4B620)
